C17h7orf25
Organism: Rattus norvegicus (translated from human by orthology)
Evidence: text mining, prediction, high-throughput screens or automatic expansion of pathway diagrams; not curated as such by hand
Identifier: Q5M888
Protein name: UPF0415 protein C7orf25 homolog

Text-mined or predicted regulation:
1. Transcription factors without a cited paper, each regulates transcription of C17h7orf25: A0A8I5ZMQ8, E2f4, Ets1, Fos, Foxa1, Foxp1, Gata3, Hnf4a, Mitf, Tfap2c [PAZAR, DoRothEA confidence D]; Yy1 [ENCODE-proximal]